XMP biosynthesis via de novo pathway in Xenorhabdus nematophila ATCC 19061

Class: Purine metabolism. Proteins placed by automatic annotation (unreviewed entries).

Sub-pathway: XMP from IMP
Step 1 of 1: IMP dehydrogenase (EC 1.1.1.205). Genes: guaB (XNC1_1955, D3VDU8)
  IMP + NAD(+) + H2O = XMP + NADH + H(+) [RHEA:11708]
